Organism: Solanum lycopersicum
Source: MapMan bin assignment (MapMan store resource 539)

Genes assigned to this bin (2):
- LOC101267382 (transmembrane E3 ubiquitin-protein ligase FLY1-like)
- LOC101247339 (transmembrane E3 ubiquitin-protein ligase FLY2)

MapMan bin: Protein homeostasis > ubiquitin-proteasome system > ubiquitin-fold protein conjugation > ubiquitin conjugation (ubiquitylation) > ubiquitin-ligase E3 activities > RING-domain E3 ligase activities > E3 ubiquitin ligase (FLY)
Identifier: 19.2.2.1.4.3.8
Parent bin: Protein homeostasis > ubiquitin-proteasome system > ubiquitin-fold protein conjugation > ubiquitin conjugation (ubiquitylation) > ubiquitin-ligase E3 activities > RING-domain E3 ligase activities
